# Other glycan degradation - Pectobacterium brasiliense
KEGG pathway pbra00511
Organism: Pectobacterium brasiliense (Prokaryotes > Bacteria > Enterobacteria > Pectobacterium)
Projected from a reference pathway through KEGG orthologs, so not all of it need apply to this organism.
Class: Metabolism > Glycan biosynthesis and metabolism

[Genes]
- lacZ (B5S52_14680): beta-D-galactosidase [K01190; EC 3.2.1.23]
